Disease: ureterocele
Species: Mus musculus
Database: Rat Genome Database disease ontology annotations
Description: A ureteral disease that is characterized_as a congenital anomaly in which the distal end of the ureter swells as it enters the bladder.
Identifier: DOID:4022
Synonyms: ureteroceles
Parent terms: is a ureteral disease
Evidence codes: ISO sequence orthology

Genes annotated directly (1):
- Maf (MAF bZIP transcription factor): ISO from ClinVar
